Methane metabolism in Candidatus Methanomethylophilus alvi Mx1201
Subsystem of KBase model GCF_000300255.2, a genome-scale metabolic model of Candidatus Methanomethylophilus alvi Mx1201. It holds 5 reactions and 7 genes.
The model file names no subsystems; reactions are grouped by the subsystem or pathway that their identifiers have in BiGG, VMH, KEGG or MetaCyc, so a group may be only a fragment of its pathway.

reaction | equation | compartment | EC | gene rule | PMID
rxn00549_c0: D-Fructose-1,6-bisphosphate 1-phosphohydrolase | H2O + D-fructose-1,6-bisphosphate <-> Phosphate + D-fructose-6-phosphate | cytosol | 3.1.3.11 | MMALV_RS04880 | -
rxn03644_c0: D-arabino-hex-3-ulose-6-phosphate isomerase | D-arabino-6-Phospho-hex-3-ulose <-> D-fructose-6-phosphate | cytosol | 5.3.1.27 | hxlB | -
rxn00786_c0: D-fructose-1,6-bisphosphate D-glyceraldehyde-3-phosphate-lyase (glycerone-phosphate-forming) | D-fructose-1,6-bisphosphate -> Glycerone-phosphate + Glyceraldehyde3-phosphate | cytosol | 4.1.2.13 | - | -
rxn03126_c0: Coenzyme B:coenzyme M:methanophenazine oxidoreductase | H+ + CoM-S-S-CoB + Dihydromethanophenazine -> CoM + HTP + Methanophenazine | cytosol | 1.8.98.1 | hdrB or hdrC | -
rxn03127_c0: 2-(Methylthio)ethanesulfonate:N-(7-thioheptanoyl)-3-O-phosphothreonine S-(2-sulfoethyl)thiotransferase | Methyl CoM + HTP <-> H+ + Methane + CoM-S-S-CoB | cytosol | 2.8.4.1 | mcrG or mcrA or mcrB | -

Genes: MMALV_RS04880, hdrB, hdrC, mcrG, mcrA, mcrB, hxlB